Methylamine degradation in Desulfofundulus thermosubterraneus DSM 16057

Class: One-carbon metabolism. Proteins placed by automatic annotation (unreviewed entries).

Other members. Genes: SAMN02745219_03555 (A0A1M6MYF6)
